Organism: Erigeron canadensis
Source: MapMan bin assignment (PLAZA 5.0)

Genes assigned to this bin (1):
- ECA238G4204

MapMan bin: Secondary metabolism > terpenoids > carotenoid biosynthesis > xanthophylls > carotenoid hydroxylase activities > carotenoid beta-ring hydroxylase (LUT5)
Identifier: 9.1.6.2.1.2
Parent bin: Secondary metabolism > terpenoids > carotenoid biosynthesis > xanthophylls > carotenoid hydroxylase activities
